Phospholipid metabolism in Kangiella koreensis DSM 16069

Class: Lipid metabolism. Proteins placed by automatic annotation (unreviewed entries).

Member: acyl phosphate:glycerol-3-phosphate acyltransferase (EC 2.3.1.275). Genes: plsY (Kkor_2167, C7R7P4)
  an acyl phosphate + sn-glycerol 3-phosphate = a 1-acyl-sn-glycero-3-phosphate + phosphate [RHEA:34075]
Member: phosphate acyltransferase (EC 2.3.1.274). Genes: plsX (Kkor_1185, C7RBG2)
  a fatty acyl-[ACP] + phosphate = an acyl phosphate + holo-[ACP] [RHEA:42292]
